Vesicle trafficking > post-Golgi trafficking > vesicle tethering > RAB-GTPase activities > B-class RAB GTPase
Prasinoderma coloniale, MapMan bin assignment (PLAZA 5.0)

Identifier: 22.3.4.1.2
Parent bin: Vesicle trafficking > post-Golgi trafficking > vesicle tethering > RAB-GTPase activities

Genes assigned to this bin (1):
- PRCOL_00002020
